Organism: Streptomyces jeddahensis. Proteins placed by automatic annotation (unreviewed entries).

Sub-pathway: sirohydrochlorin from precorrin-2
Step 1 of 1: precorrin-2 dehydrogenase (EC 1.3.1.76). Genes: sumT (STSP_47240, A0A177HLV0)
  precorrin-2 + NAD(+) = sirohydrochlorin + NADH + 2 H(+) [RHEA:15613]

Pathway: siroheme biosynthesis (porphyrin-containing compound metabolism) in Streptomyces jeddahensis.
